Organism: Chenopodium quinoa
Source: MapMan bin assignment (PLAZA 5.0)

Genes assigned to this bin (2):
- AUR62015884
- LOC110720884 (protein HOMOLOG OF MAMMALIAN LYST-INTERACTING PROTEIN 5-like)

MapMan bin: Vesicle trafficking > endocytic trafficking > ESCRT-mediated sorting > VPS4-VTA1 ESCRT-disassembly complex > regulatory component VTA1
Identifier: 22.4.1.4.2
Parent bin: Vesicle trafficking > endocytic trafficking > ESCRT-mediated sorting > VPS4-VTA1 ESCRT-disassembly complex
